Organism: Algorimicrobium echini. Proteins placed by automatic annotation (unreviewed entries).

Sub-pathway: iminoaspartate from L-aspartate (oxidase route)
Step 1 of 1: L-aspartate oxidase (EC 1.4.3.16). Genes: SAMN04487989_101876 (A0A1I4ZJR3)
  L-aspartate + O2 = iminosuccinate + H2O2 [RHEA:25876]

Sub-pathway: quinolinate from L-kynurenine
Step 1 of 3: kynurenine 3-monooxygenase (EC 1.14.13.9). Genes: kmo (SAMN04487989_10659, A0A1I5CWZ3)
  L-kynurenine + NADPH + O2 + H(+) = 3-hydroxy-L-kynurenine + NADP(+) + H2O [RHEA:20545]
Step 2 of 3: kynureninase (EC 3.7.1.3). Genes: kynU (SAMN04487989_10660, A0A1I5CX70)
  L-kynurenine + H2O = anthranilate + L-alanine + H(+) [RHEA:16813]
  3-hydroxy-L-kynurenine + H2O = 3-hydroxyanthranilate + L-alanine + H(+) [RHEA:25143]
Step 3 of 3: 3-hydroxyanthranilate 3,4-dioxygenase (EC 1.13.11.6). Genes: nbaC (SAMN04487989_10653, A0A1I5CXS9)
  3-hydroxyanthranilate + O2 = (2Z,4Z)-2-amino-3-carboxymuconate 6-semialdehyde [RHEA:17953]

Sub-pathway: quinolinate from iminoaspartate
Step 1 of 1: quinolinate synthase (EC 2.5.1.72). Genes: nadA (SAMN04487989_101877, A0A1I4ZK46)
  iminosuccinate + dihydroxyacetone phosphate = quinolinate + phosphate + 2 H2O + H(+) [RHEA:25888]

Sub-pathway: nicotinate D-ribonucleotide from quinolinate
Step 1 of 1: nicotinate-nucleotide diphosphorylase (carboxylating) (EC 2.4.2.19). Genes: SAMN04487989_1106 (A0A1I5DPZ5)
  nicotinate beta-D-ribonucleotide + CO2 + diphosphate = quinolinate + 5-phospho-alpha-D-ribose 1-diphosphate + 2 H(+) [RHEA:12733]

Sub-pathway: deamido-NAD(+) from nicotinate D-ribonucleotide
Step 1 of 1: nicotinate-nucleotide adenylyltransferase (EC 2.7.7.18). Genes: nadD (SAMN04487989_101508, A0A1I4Z540)
  nicotinate beta-D-ribonucleotide + ATP + H(+) = deamido-NAD(+) + diphosphate [RHEA:22860]

Sub-pathway: NAD(+) from deamido-NAD(+) (ammonia route)
Step 1 of 1: NAD(+) synthase (EC 6.3.1.5). Genes: SAMN04487989_1011175 (A0A1I4ZY75)
  deamido-NAD(+) + NH4(+) + ATP = AMP + diphosphate + NAD(+) + H(+) [RHEA:21188]

Pathway: NAD(+) biosynthesis (cofactor biosynthesis) in Algorimicrobium echini.
